A KEGG organism pathway
Organism: Scyliorhinus canicula (smaller spotted catshark) (Eukaryotes > Animals > other Vertebrates > Cartilaginous fishes)
Derived from the reference map by orthology, which does not show that the pathway is active here.

[Reaction sequence 1 (genes listed for only part of it)]
Step 1: Acetyl-CoA <=> Acetoacetyl-CoA. 2 Acetyl-CoA <=> CoA + Acetoacetyl-CoA (R00238, EC 2.3.1.9). Catalysed by acetyl-CoA C-acetyltransferase: acat2 (119969093), acat1 (119977284).
Step 2: Acetoacetyl-CoA + Acetyl-CoA => (S)-3-Hydroxy-3-methylglutaryl-CoA. (S)-3-Hydroxy-3-methylglutaryl-CoA + CoA <=> Acetyl-CoA + H2O + Acetoacetyl-CoA (R01978, EC 2.3.3.10). Catalysed by hydroxymethylglutaryl-CoA synthase: hmgcs1 (119970769).
Step 3: (S)-3-Hydroxy-3-methylglutaryl-CoA => (R)-Mevalonate. (R)-Mevalonate + CoA + 2 NADP+ <=> (S)-3-Hydroxy-3-methylglutaryl-CoA + 2 NADPH + 2 H+ (R02082, EC 1.1.1.34). Catalysed by hydroxymethylglutaryl-CoA reductase (NADPH): hmgcra (119970603).
Step 4: (R)-Mevalonate => (R)-5-Phosphomevalonate. ATP + (R)-Mevalonate <=> ADP + (R)-5-Phosphomevalonate (R02245, EC 2.7.1.36). Catalysed by mevalonate kinase: mvk (119978286).
Step 5: (R)-5-Phosphomevalonate => (R)-5-Diphosphomevalonate. Reaction R03245. No gene is listed for this step.
Step 6: (R)-5-Diphosphomevalonate => Isopentenyl diphosphate. ATP + (R)-5-Diphosphomevalonate <=> ADP + Orthophosphate + Isopentenyl diphosphate + CO2 (R01121, EC 4.1.1.33). Catalysed by diphosphomevalonate decarboxylase: mvda (119971214).
Step 7: Isopentenyl diphosphate <=> Dimethylallyl diphosphate (R01123, EC 5.3.3.2). Catalysed by isopentenyl-diphosphate Delta-isomerase: idi1 (119966514).

[Reaction sequence 2]
Step 1: Dimethylallyl diphosphate + Isopentenyl diphosphate => Geranyl diphosphate. Dimethylallyl diphosphate + Isopentenyl diphosphate <=> Diphosphate + Geranyl diphosphate (R01658, EC 2.5.1.1). Catalysed by geranylgeranyl diphosphate synthase, type III: ggps1 (119967696).
Step 2: Geranyl diphosphate + Isopentenyl diphosphate => trans,trans-Farnesyl diphosphate. Geranyl diphosphate + Isopentenyl diphosphate <=> Diphosphate + trans,trans-Farnesyl diphosphate (R02003, EC 2.5.1.10). Catalysed by geranylgeranyl diphosphate synthase, type III: ggps1.
Step 3: trans,trans-Farnesyl diphosphate + Isopentenyl diphosphate => Geranylgeranyl diphosphate. trans,trans-Farnesyl diphosphate + Isopentenyl diphosphate <=> Diphosphate + Geranylgeranyl diphosphate (R02061, EC 2.5.1.29). Catalysed by geranylgeranyl diphosphate synthase, type III: ggps1.

[Further reactions]
* trans,trans-Farnesyl diphosphate => ditrans,polycis-Polyprenyl diphosphate. trans,trans-Farnesyl diphosphate + n Isopentenyl diphosphate <=> ditrans,polycis-Polyprenyl diphosphate + n Diphosphate (R05556, EC 2.5.1.87). Catalysed by ditrans,polycis-polyprenyl diphosphate synthase: dhdds (119966280); dehydrodolichyl diphosphate syntase complex subunit NUS1: nus1 (119967927).
* trans,trans-Farnesyl diphosphate => all-trans-Decaprenyl diphosphate. trans,trans-Farnesyl diphosphate + 7 Isopentenyl diphosphate <=> all-trans-Decaprenyl diphosphate + 7 Diphosphate (R09249, EC 2.5.1.91). Catalysed by decaprenyl-diphosphate synthase subunit 2: pdss2 (119967120).
* trans,trans-Farnesyl diphosphate => S-Farnesyl protein. trans,trans-Farnesyl diphosphate + Protein-cysteine <=> S-Farnesyl protein + Diphosphate (R09844, EC 2.5.1.58). Catalysed by protein farnesyltransferase subunit beta: fntb (119957245); protein farnesyltransferase/geranylgeranyltransferase type-1 subunit alpha: 119963473.
* S-Farnesyl protein => Protein C-terminal S-farnesyl-L-cysteine. S-Farnesyl protein + H2O <=> Protein C-terminal S-farnesyl-L-cysteine + Peptide (R09845, EC 3.4.24.84). Catalysed by STE24 endopeptidase: zmpste24 (119965842); intramembrane prenyl-peptidase: rce1a (119958865).
* Protein C-terminal S-farnesyl-L-cysteine => Protein C-terminal S-farnesyl-L-cysteine methyl ester. S-Adenosyl-L-methionine + Protein C-terminal S-farnesyl-L-cysteine <=> S-Adenosyl-L-homocysteine + Protein C-terminal S-farnesyl-L-cysteine methyl ester (R04496, EC 2.1.1.100). Catalysed by protein-S-isoprenylcysteine O-methyltransferase: 119950855.
* Farnesylcysteine => 2-trans,6-trans-Farnesal. Farnesylcysteine + Oxygen + H2O <=> 2-trans,6-trans-Farnesal + L-Cysteine + Hydrogen peroxide (R09562, EC 1.8.3.5, 1.8.3.6). Catalysed by prenylcysteine oxidase / farnesylcysteine lyase: 119957515.

The pathway described above: Terpenoid backbone biosynthesis - Scyliorhinus canicula (smaller spotted catshark)
KEGG pathway scau00900
Class: Metabolism > Metabolism of terpenoids and polyketides
